# Chromatin organisation > DNA methylation > RNA-independent DNA methylation > BAH-PHD-CPL chromatin silencing regulator complex > regulatory component (AIPP3)

Organism: Physcomitrium patens
Source: MapMan bin assignment (MapMan store resource 542)

Genes assigned to this bin (2):
- pp3c14_3750v3.1
- pp3c1_20810v3.1

Identifier: 12.5.2.7.1
Parent bin: Chromatin organisation > DNA methylation > RNA-independent DNA methylation > BAH-PHD-CPL chromatin silencing regulator complex
